A KEGG organism pathway
Organism: Pseudomonas silvicola (Prokaryotes > Bacteria > other Gammaproteobacteria > Pseudomonas)
Genes are placed on KEGG's reference pathway by orthology. The organism may not use every step.
Only part of this genome's gene assignments is listed here.

## Reaction sequence 1
Step 1: beta-D-Glucose 6-phosphate => D-Glucono-1,5-lactone 6-phosphate. beta-D-Glucose 6-phosphate + NADP+ <=> D-Glucono-1,5-lactone 6-phosphate + NADPH + H+ (R02736, EC 1.1.1.363, 1.1.1.49). Catalysed by glucose-6-phosphate 1-dehydrogenase: zwf (LZ023_27840), zwf (LZ023_33390). Alternatively: beta-D-Glucose 6-phosphate + NAD+ <=> D-Glucono-1,5-lactone 6-phosphate + NADH + H+ (R10907, EC 1.1.1.363). Catalysed by glucose-6-phosphate 1-dehydrogenase: zwf.
Step 2: D-Glucono-1,5-lactone 6-phosphate => 6-Phospho-D-gluconate. D-Glucono-1,5-lactone 6-phosphate + H2O <=> 6-Phospho-D-gluconate (R02035, EC 3.1.1.31). Catalysed by 6-phosphogluconolactonase: pgl (LZ023_33385); 6-phosphogluconolactonase: LZ023_22485.
Step 3: 6-Phospho-D-gluconate => D-Ribulose 5-phosphate. 6-Phospho-D-gluconate + NADP+ <=> D-Ribulose 5-phosphate + CO2 + NADPH + H+ (R01528, EC 1.1.1.44). Catalysed by 6-phosphogluconate dehydrogenase: gnd (LZ023_27845). Alternatively: 6-Phospho-D-gluconate + NAD+ <=> D-Ribulose 5-phosphate + CO2 + NADH + H+ (R10221, EC 1.1.1.343). Catalysed by 6-phosphogluconate dehydrogenase: gnd.
Step 4: D-Ribulose 5-phosphate <=> D-Xylulose 5-phosphate (R01529, EC 5.1.3.1). Catalysed by ribulose-phosphate 3-epimerase: rpe (LZ023_07375).
Step 5: From the product of step 3: D-Ribulose 5-phosphate <=> D-Ribose 5-phosphate. D-Ribose 5-phosphate <=> D-Ribulose 5-phosphate (R01056, EC 5.3.1.6). Catalysed by ribose 5-phosphate isomerase A: rpiA (LZ023_05695).
Step 6: D-Ribose 5-phosphate + D-Xylulose 5-phosphate <=> Sedoheptulose 7-phosphate + D-Glyceraldehyde 3-phosphate. Sedoheptulose 7-phosphate + D-Glyceraldehyde 3-phosphate <=> D-Ribose 5-phosphate + D-Xylulose 5-phosphate (R01641, EC 2.2.1.1). Catalysed by transketolase: tkt (LZ023_06515), LZ023_23595.
Step 7: Sedoheptulose 7-phosphate + D-Glyceraldehyde 3-phosphate <=> D-Erythrose 4-phosphate + D-Fructose 6-phosphate (R08575, EC 2.2.1.2). Catalysed by transaldolase: tal (LZ023_16030).
Step 8: D-Erythrose 4-phosphate + D-Xylulose 5-phosphate <=> D-Fructose 6-phosphate + D-Glyceraldehyde 3-phosphate. D-Fructose 6-phosphate + D-Glyceraldehyde 3-phosphate <=> D-Erythrose 4-phosphate + D-Xylulose 5-phosphate (R01067, EC 2.2.1.1). Catalysed by transketolase: tkt, LZ023_23595.
Step 9: D-Fructose 6-phosphate <=> alpha-D-Glucose 6-phosphate. alpha-D-Glucose 6-phosphate <=> D-Fructose 6-phosphate (R13199, EC 5.3.1.9). Catalysed by glucose-6-phosphate isomerase: pgi (LZ023_00300).
Step 10: alpha-D-Glucose 6-phosphate <=> beta-D-Glucose 6-phosphate (R02739, EC 5.3.1.9). Catalysed by glucose-6-phosphate isomerase: pgi.

## Further reactions
- D-Fructose 1,6-bisphosphate <=> D-Glyceraldehyde 3-phosphate. D-Fructose 1,6-bisphosphate <=> Glycerone phosphate + D-Glyceraldehyde 3-phosphate (R01068, EC 4.1.2.13). Catalysed by fructose-bisphosphate aldolase, class II: fba (LZ023_06540).
- 6-Phospho-D-gluconate => 2-Dehydro-3-deoxy-6-phospho-D-gluconate. 6-Phospho-D-gluconate <=> 2-Dehydro-3-deoxy-6-phospho-D-gluconate + H2O (R02036, EC 4.2.1.12). Catalysed by phosphogluconate dehydratase: edd (LZ023_33465).
- D-Glyceraldehyde 3-phosphate => 3-Phospho-D-glycerate. D-Glyceraldehyde 3-phosphate + NADP+ + H2O <=> 3-Phospho-D-glycerate + NADPH + H+ (R01058, EC 1.2.1.9). Catalysed by glyceraldehyde-3-phosphate dehydrogenase (NADP+): LZ023_24160.
- D-Fructose 1,6-bisphosphate => D-Fructose 6-phosphate. D-Fructose 1,6-bisphosphate + H2O <=> D-Fructose 6-phosphate + Orthophosphate (R00762, EC 3.1.3.11). Catalysed by fructose-1,6-bisphosphatase I: LZ023_02305.
- alpha-D-Glucose 6-phosphate <=> beta-D-Fructose 6-phosphate (R02740, EC 5.3.1.9). Catalysed by glucose-6-phosphate isomerase: pgi.
- D-Gluconic acid => 2-Keto-D-gluconic acid. D-Gluconic acid + FAD <=> 2-Keto-D-gluconic acid + FADH2 (R01741, EC 1.1.99.3). Catalysed by gluconate 2-dehydrogenase alpha chain: LZ023_15110.
- D-Glucono-1,5-lactone => D-Gluconic acid. D-Glucono-1,5-lactone + H2O <=> D-Gluconic acid (R01519, EC 3.1.1.17). Catalysed by gluconolactonase: LZ023_17495.
- D-Ribose <=> D-Ribose 5-phosphate. ATP + D-Ribose <=> ADP + D-Ribose 5-phosphate (R01051, EC 2.7.1.15). Catalysed by ribokinase: rbsK (LZ023_14355).
- alpha-D-Ribose 1-phosphate <=> D-Ribose 5-phosphate (R01057, EC 5.4.2.2). Catalysed by phosphoglucomutase: pgm (LZ023_21135); phosphomannomutase / phosphoglucomutase: algC (LZ023_05285).
- beta-D-Glucose <=> D-Glucono-1,5-lactone. beta-D-Glucose + NAD+ <=> D-Glucono-1,5-lactone + NADH + H+ (R01520, EC 1.1.1.47). Catalysed by glucose 1-dehydrogenase: LZ023_26410.
- beta-D-Glucose <=> D-Glucono-1,5-lactone. beta-D-Glucose + NADP+ <=> D-Glucono-1,5-lactone + NADPH + H+ (R01521, EC 1.1.1.47). Catalysed by glucose 1-dehydrogenase: LZ023_26410.
- 2-Deoxy-D-ribose 5-phosphate <=> D-Glyceraldehyde 3-phosphate. 2-Deoxy-D-ribose 5-phosphate <=> D-Glyceraldehyde 3-phosphate + Acetaldehyde (R01066, EC 4.1.2.4). Catalysed by deoxyribose-phosphate aldolase: deoC (LZ023_25620).
- Deoxyribose <=> 2-Deoxy-D-ribose 5-phosphate. 2-Deoxy-D-ribose 5-phosphate + ADP <=> Deoxyribose + ATP (R02750, EC 2.7.1.15). Catalysed by ribokinase: rbsK.
- D-Ribose 1,5-bisphosphate => 5-Phospho-alpha-D-ribose 1-diphosphate. D-Ribose 1,5-bisphosphate + ATP <=> 5-Phospho-alpha-D-ribose 1-diphosphate + ADP (R06836, EC 2.7.4.23). Catalysed by ribose 1,5-bisphosphokinase: phnN (LZ023_31250).

Name of this pathway: Pentose phosphate pathway - Pseudomonas silvicola
KEGG pathway psiv00030
Class: Metabolism > Carbohydrate metabolism

The pentose phosphate pathway is a process of glucose turnover that produces NADPH as reducing equivalents and pentoses as essential parts of nucleotides. There are two different phases in the pathway. One is irreversible oxidative phase in which glucose-6P is converted to ribulose-5P by oxidative decarboxylation, and NADPH is generated. The other is reversible non-oxidative phase in which phosphorylated sugars are interconverted to generate xylulose-5P, ribulose-5P, and ribose-5P. Phosphoribosyl pyrophosphate (PRPP) formed from ribose-5P is an activated compound used in the biosynthesis of histidine and purine/pyrimidine nucleotides. This pathway map also shows the Entner-Doudoroff pathway where 6-P-gluconate is dehydrated and then cleaved into pyruvate and glyceraldehyde-3P.

## Modules complete in this genome
- Pentose phosphate pathway (Pentose phosphate cycle) (M00004)
- Pentose phosphate pathway, oxidative phase, glucose-6P => ribulose-5P (M00006)
- Pentose phosphate pathway, non-oxidative phase, fructose-6P => ribose-5P (M00007)
- Entner-Doudoroff pathway, glucose-6P => glyceraldehyde-3P + pyruvate (M00008)
